L-proline degradation into L-glutamate in Croceimicrobium hydrocarbonivorans

Class: Amino-acid degradation. Proteins placed by automatic annotation (unreviewed entries).

Sub-pathway: L-glutamate from L-proline
Step 2 of 2: L-glutamate gamma-semialdehyde dehydrogenase (EC 1.2.1.88). Genes: pruA (H4K34_03665, A0A7H0VGV3)
  L-glutamate 5-semialdehyde + NAD(+) + H2O = L-glutamate + NADH + 2 H(+) [RHEA:30235]
